Organism: Marinobacter manganoxydans MnI7-9. Proteins placed by automatic annotation (unreviewed entries).

Member: 3-deoxy-8-phosphooctulonate synthase (EC 2.5.1.55). Genes: kdsA (KYE_10203, G6YT50)
  D-arabinose 5-phosphate + phosphoenolpyruvate + H2O = 3-deoxy-alpha-D-manno-2-octulosonate-8-phosphate + phosphate [RHEA:14053]

Pathway: lipopolysaccharide biosynthesis (bacterial outer membrane biogenesis) in Marinobacter manganoxydans MnI7-9.
